# Carbapenem biosynthesis - Escherichia coli BL21(DE3)
KEGG pathway ebe00332
Organism: Escherichia coli BL21(DE3) (Prokaryotes > Bacteria > Enterobacteria > Escherichia)
Derived from the reference map by orthology, which does not show that the pathway is active here.
Class: Metabolism > Biosynthesis of other secondary metabolites

Carbapenems are broad-spectrum beta-lactam antibiotics, which are often considered as the antibiotics of last resort. A naturally occurring carbapenem, thienamycin, was first discovered in Streptomyces cattleya. This diagram shows how a simple carbapenem, carbapenem-3-carboxylate, is synthesized from malonyl-CoA and pyrroline-5-carboxylate. For structurally complex carbapenems, such as thienamycin, olivanic acid, epi-thienamycin and carbapenems of the OA-6129 group, uncertainty remains about the mechanism and timing for the inversion of the C-5 carbapenam bridgehead, the desaturation of the C-2/C-3 bond and the attachment of the C-2 and C-6 side chains.

Reactions:
- L-Glutamate => L-Glutamyl 5-phosphate. ATP + L-Glutamate <=> ADP + L-Glutamyl 5-phosphate (R00239, EC 2.7.2.11). Catalysed by glutamate 5-kinase: proB (B21_00242).
- L-Glutamyl 5-phosphate => L-Glutamate 5-semialdehyde. L-Glutamate 5-semialdehyde + Orthophosphate + NADP+ <=> L-Glutamyl 5-phosphate + NADPH + H+ (R03313, EC 1.2.1.41). Catalysed by glutamate-5-semialdehyde dehydrogenase: proA (B21_00243).

Compounds on the reference map, across all species:
CoA; L-Glutamate; Malonyl-CoA; L-Cysteine; L-Proline; Pantetheine; Pantetheine 4'-phosphate; L-Glutamate 5-semialdehyde; L-Glutamyl 5-phosphate; (S)-1-Pyrroline-5-carboxylate; Thienamycin; (5R)-Carbapen-2-em-3-carboxylate; Epithienamycin E; (2S,5S)-trans-Carboxymethylproline; (3S,5S)-Carbapenam-3-carboxylic acid; 8-Dehydroxythienamycin; Northienamycin; OA-6129 B1; OA-6129 B2; N-Acetylthienamycin; Epithienamycin F; OA-6129 A; OA-6129 C; MM 4550; Deacetylepithienamycin F; C20817; C20818; C20819; 2,3-Dihydrothienamycin; C20821; C20822; C20823

Related pathways:
- Arginine and proline metabolism
